Entner-Doudoroff pathway in Marinomonas ushuaiensis DSM 15871

Class: Carbohydrate metabolism. Proteins placed by automatic annotation (unreviewed entries).

Member: phosphogluconate dehydratase (EC 4.2.1.12). Genes: edd (MUS1_13460, X7E3Y8)
  6-phospho-D-gluconate = 2-dehydro-3-deoxy-6-phospho-D-gluconate + H2O [RHEA:17277]
